Organism: Himantopus himantopus. Proteins placed by automatic annotation (unreviewed entries).

Sub-pathway: alpha-D-mannose 1-phosphate from D-fructose 6-phosphate
Step 1 of 2: mannose-6-phosphate isomerase (EC 5.3.1.8). Genes: Mpi (HIMHIM_R00477, A0A7L1KV33)
  D-mannose 6-phosphate = D-fructose 6-phosphate [RHEA:12356]
Step 2 of 2: phosphomannomutase (EC 5.4.2.8). Genes: Pmm1 (HIMHIM_R08064, A0A7L1KQX6), Pmm2 (HIMHIM_R00945, A0A7L1LAP7)
  alpha-D-mannose 1-phosphate = D-mannose 6-phosphate [RHEA:11140]

Pathway: GDP-alpha-D-mannose biosynthesis (nucleotide-sugar biosynthesis) in Himantopus himantopus.
